FAD biosynthesis in Pseudodesulfovibrio profundus

Class: Cofactor biosynthesis. Proteins placed by automatic annotation (unreviewed entries).

Sub-pathway: FAD from FMN
Step 1 of 1: FAD synthase (EC 2.7.7.2); riboflavin kinase (EC 2.7.1.26). Genes: DPRO_3668 (A0A2C8FCS2)
  FMN + ATP + H(+) = FAD + diphosphate [RHEA:17237]
  riboflavin + ATP = FMN + ADP + H(+) [RHEA:14357]
